L-arginine biosynthesis in Pseudomonas vancouverensis

Class: Amino-acid biosynthesis. Proteins placed by automatic annotation (unreviewed entries).

Sub-pathway: N(2)-acetyl-L-ornithine from L-glutamate
Step 1 of 4: amino-acid N-acetyltransferase (EC 2.3.1.1). Genes: argA (EIY72_05965, A0A1H2PER5)
  L-glutamate + acetyl-CoA = N-acetyl-L-glutamate + CoA + H(+) [RHEA:24292]
Step 1 of 4: amino-acid N-acetyltransferase (EC 2.3.1.1); glutamate N-acetyltransferase (EC 2.3.1.35). Genes: argJ (EIY72_01920, A0A1H2P7I8)
  L-glutamate + acetyl-CoA = N-acetyl-L-glutamate + CoA + H(+) [RHEA:24292]
  N(2)-acetyl-L-ornithine + L-glutamate = N-acetyl-L-glutamate + L-ornithine [RHEA:15349]
Step 2 of 4: acetylglutamate kinase (EC 2.7.2.8). Genes: argB (EIY72_06490, A0A1H2PG87)
  N-acetyl-L-glutamate + ATP = N-acetyl-L-glutamyl 5-phosphate + ADP [RHEA:14629]
Step 3 of 4: N-acetyl-gamma-glutamyl-phosphate reductase (EC 1.2.1.38). Genes: argC (EIY72_04420, A0A1H2PGK4)
  N-acetyl-L-glutamate 5-semialdehyde + phosphate + NADP(+) = N-acetyl-L-glutamyl 5-phosphate + NADPH + H(+) [RHEA:21588]
Step 4 of 4: acetylornithine transaminase (EC 2.6.1.11). Genes: argD (EIY72_25765, A0A1H2MAG9), argD (EIY72_21940, A0A1H2P8D9)
  N(2)-acetyl-L-ornithine + 2-oxoglutarate = N-acetyl-L-glutamate 5-semialdehyde + L-glutamate [RHEA:18049]

Sub-pathway: carbamoyl phosphate from bicarbonate
Step 1 of 1: carbamoyl-phosphate synthase (glutamine-hydrolyzing) (EC 6.3.5.5). Genes: carA (EIY72_20910, A0A1H2P9H1)
  hydrogencarbonate + L-glutamine + 2 ATP + H2O = carbamoyl phosphate + L-glutamate + 2 ADP + phosphate + 2 H(+) [RHEA:18633]
  L-glutamine + H2O = L-glutamate + NH4(+) [RHEA:15889]
Step 1 of 1: carbamoyl-phosphate synthase (glutamine-hydrolyzing) (EC 6.3.5.5); carbamoyl-phosphate synthase (ammonia) (EC 6.3.4.16). Genes: carB (EIY72_20915, A0A1H2PAG8)
  hydrogencarbonate + L-glutamine + 2 ATP + H2O = carbamoyl phosphate + L-glutamate + 2 ADP + phosphate + 2 H(+) [RHEA:18633]
  hydrogencarbonate + NH4(+) + 2 ATP = carbamoyl phosphate + 2 ADP + phosphate + 2 H(+) [RHEA:18029]

Sub-pathway: L-arginine from L-ornithine and carbamoyl phosphate
Step 2 of 3: argininosuccinate synthase (EC 6.3.4.5). Genes: argG (EIY72_02325, A0A1H2P840)
  L-citrulline + L-aspartate + ATP = 2-(N(omega)-L-arginino)succinate + AMP + diphosphate + H(+) [RHEA:10932]
Step 3 of 3: argininosuccinate lyase (EC 4.3.2.1). Genes: argH (EIY72_06230, A0A1H2PEK3)
  2-(N(omega)-L-arginino)succinate = fumarate + L-arginine [RHEA:24020]
